Organism: Asticcacaulis biprosthecium C19. Proteins placed by automatic annotation (unreviewed entries).

Sub-pathway: propanoate from L-threonine
Step 1 of 4: threonine ammonia-lyase (EC 4.3.1.19); L-serine ammonia-lyase (EC 4.3.1.17). Genes: ilvA (ABI_06810, F4QLA2)
  L-threonine = 2-oxobutanoate + NH4(+) [RHEA:22108]
  L-serine = pyruvate + NH4(+) [RHEA:19169]

Pathway: L-threonine degradation via propanoate pathway (amino-acid degradation) in Asticcacaulis biprosthecium C19.
